Organism: Marinomonas ushuaiensis DSM 15871. Proteins placed by automatic annotation (unreviewed entries).

Sub-pathway: isopentenyl diphosphate from 1-deoxy-D-xylulose 5-phosphate
Step 1 of 6: 1-deoxy-D-xylulose-5-phosphate reductoisomerase (EC 1.1.1.267). Genes: dxr (MUS1_14120, X7E423)
  2-C-methyl-D-erythritol 4-phosphate + NADP(+) = 1-deoxy-D-xylulose 5-phosphate + NADPH + H(+) [RHEA:13717]
Step 2 of 6: 2-C-methyl-D-erythritol 4-phosphate cytidylyltransferase (EC 2.7.7.60). Genes: ispD (MUS1_14200, X7E6D8)
  2-C-methyl-D-erythritol 4-phosphate + CTP + H(+) = 4-CDP-2-C-methyl-D-erythritol + diphosphate [RHEA:13429]
Step 3 of 6: 4-(cytidine 5'-diphospho)-2-C-methyl-D-erythritol kinase (EC 2.7.1.148). Genes: ipk (MUS1_08415, X7E0N2)
  4-CDP-2-C-methyl-D-erythritol + ATP = 4-CDP-2-C-methyl-D-erythritol 2-phosphate + ADP + H(+) [RHEA:18437]
Step 4 of 6: 2-C-methyl-D-erythritol 2,4-cyclodiphosphate synthase (EC 4.6.1.12). Genes: ispF (MUS1_14205, X7E3U1)
  4-CDP-2-C-methyl-D-erythritol 2-phosphate = 2-C-methyl-D-erythritol 2,4-cyclic diphosphate + CMP [RHEA:23864]
Step 5 of 6: (E)-4-hydroxy-3-methylbut-2-enyl-diphosphate synthase (flavodoxin) (EC 1.17.7.3). Genes: ispG (MUS1_10480, X7E7R0)
  (2E)-4-hydroxy-3-methylbut-2-enyl diphosphate + oxidized [flavodoxin] + H2O + 2 H(+) = 2-C-methyl-D-erythritol 2,4-cyclic diphosphate + reduced [flavodoxin] [RHEA:43604]
Step 6 of 6: 4-hydroxy-3-methylbut-2-enyl diphosphate reductase (EC 1.17.7.4). Genes: ispH (MUS1_05125, X7E2D1)
  dimethylallyl diphosphate + 2 oxidized [2Fe-2S]-[ferredoxin] + H2O = (2E)-4-hydroxy-3-methylbut-2-enyl diphosphate + 2 reduced [2Fe-2S]-[ferredoxin] + 2 H(+) [RHEA:24825]
  isopentenyl diphosphate + 2 oxidized [2Fe-2S]-[ferredoxin] + H2O = (2E)-4-hydroxy-3-methylbut-2-enyl diphosphate + 2 reduced [2Fe-2S]-[ferredoxin] + 2 H(+) [RHEA:24488]

Pathway: isopentenyl diphosphate biosynthesis via DXP pathway (isoprenoid biosynthesis) in Marinomonas ushuaiensis DSM 15871.
